# Fatty acid biosynthesis - Ningiella algicola
KEGG pathway nix00061
Organism: Ningiella algicola (Prokaryotes > Bacteria > other Gammaproteobacteria > Ningiella)
Genes are placed on KEGG's reference pathway by orthology. The organism may not use every step.
Only part of this genome's gene assignments is listed here.
Class: Metabolism > Lipid metabolism

## Reactions
Acetyl-[acyl-carrier protein] + Malonyl-[acyl-carrier protein] => Acetoacetyl-[acp]. Acetyl-[acyl-carrier protein] + Malonyl-[acyl-carrier protein] <=> Acetoacetyl-[acp] + CO2 + Acyl-carrier protein (R04355, EC 2.3.1.41). Catalysed by 3-oxoacyl-[acyl-carrier-protein] synthase I: fabB (PN836_000970).
(3R)-3-Hydroxybutanoyl-[acyl-carrier protein] <=> But-2-enoyl-[acyl-carrier protein]. (3R)-3-Hydroxybutanoyl-[acyl-carrier protein] <=> But-2-enoyl-[acyl-carrier protein] + H2O (R04428, EC 4.2.1.59). Catalysed by 3-hydroxyacyl-[acyl-carrier protein] dehydratase / trans-2-decenoyl-[acyl-carrier protein] isomerase: fabA (PN836_002725).
Butyryl-[acp] + Malonyl-[acyl-carrier protein] => 3-Oxohexanoyl-[acp]. Butyryl-[acp] + Malonyl-[acyl-carrier protein] <=> 3-Oxohexanoyl-[acp] + CO2 + Acyl-carrier protein (R04952, EC 2.3.1.41). Catalysed by 3-oxoacyl-[acyl-carrier-protein] synthase I: fabB.
(3R)-3-Hydroxyhexanoyl-[acyl-carrier protein] <=> trans-Hex-2-enoyl-[acp]. (3R)-3-Hydroxyhexanoyl-[acyl-carrier protein] <=> trans-Hex-2-enoyl-[acp] + H2O (R04954, EC 4.2.1.59). Catalysed by 3-hydroxyacyl-[acyl-carrier protein] dehydratase / trans-2-decenoyl-[acyl-carrier protein] isomerase: fabA.
Hexanoyl-[acp] + Malonyl-[acyl-carrier protein] => 3-Oxooctanoyl-[acp]. Hexanoyl-[acp] + Malonyl-[acyl-carrier protein] <=> 3-Oxooctanoyl-[acp] + CO2 + Acyl-carrier protein (R04957, EC 2.3.1.41). Catalysed by 3-oxoacyl-[acyl-carrier-protein] synthase I: fabB.
(3R)-3-Hydroxyoctanoyl-[acyl-carrier protein] <=> trans-Oct-2-enoyl-[acp]. (3R)-3-Hydroxyoctanoyl-[acyl-carrier protein] <=> trans-Oct-2-enoyl-[acp] + H2O (R04537, EC 4.2.1.59). Catalysed by 3-hydroxyacyl-[acyl-carrier protein] dehydratase / trans-2-decenoyl-[acyl-carrier protein] isomerase: fabA.
Octanoyl-[acp] + Malonyl-[acyl-carrier protein] => 3-Oxodecanoyl-[acp]. Octanoyl-[acp] + Malonyl-[acyl-carrier protein] <=> 3-Oxodecanoyl-[acp] + CO2 + Acyl-carrier protein (R04960, EC 2.3.1.41). Catalysed by 3-oxoacyl-[acyl-carrier-protein] synthase I: fabB.
(3R)-3-Hydroxydecanoyl-[acyl-carrier protein] <=> trans-Dec-2-enoyl-[acp]. (3R)-3-Hydroxydecanoyl-[acyl-carrier protein] <=> trans-Dec-2-enoyl-[acp] + H2O (R04535, EC 4.2.1.59). Catalysed by 3-hydroxyacyl-[acyl-carrier protein] dehydratase / trans-2-decenoyl-[acyl-carrier protein] isomerase: fabA.
Decanoyl-[acp] + Malonyl-[acyl-carrier protein] => 3-Oxododecanoyl-[acp]. Decanoyl-[acp] + Malonyl-[acyl-carrier protein] <=> 3-Oxododecanoyl-[acp] + CO2 + Acyl-carrier protein (R04963, EC 2.3.1.41). Catalysed by 3-oxoacyl-[acyl-carrier-protein] synthase I: fabB.
(3R)-3-Hydroxydodecanoyl-[acyl-carrier protein] <=> trans-Dodec-2-enoyl-[acp]. (3R)-3-Hydroxydodecanoyl-[acyl-carrier protein] <=> trans-Dodec-2-enoyl-[acp] + H2O (R04965, EC 4.2.1.59). Catalysed by 3-hydroxyacyl-[acyl-carrier protein] dehydratase / trans-2-decenoyl-[acyl-carrier protein] isomerase: fabA.
Dodecanoyl-[acyl-carrier protein] + Malonyl-[acyl-carrier protein] => 3-Oxotetradecanoyl-[acp]. Dodecanoyl-[acyl-carrier protein] + Malonyl-[acyl-carrier protein] <=> 3-Oxotetradecanoyl-[acp] + CO2 + Acyl-carrier protein (R04726, EC 2.3.1.41). Catalysed by 3-oxoacyl-[acyl-carrier-protein] synthase I: fabB.
(3R)-3-Hydroxytetradecanoyl-[acyl-carrier protein] <=> trans-Tetradec-2-enoyl-[acp]. (3R)-3-Hydroxytetradecanoyl-[acyl-carrier protein] <=> trans-Tetradec-2-enoyl-[acp] + H2O (R04568, EC 4.2.1.59). Catalysed by 3-hydroxyacyl-[acyl-carrier protein] dehydratase / trans-2-decenoyl-[acyl-carrier protein] isomerase: fabA.
Tetradecanoyl-[acp] + Malonyl-[acyl-carrier protein] => 3-Oxohexadecanoyl-[acp]. Tetradecanoyl-[acp] + Malonyl-[acyl-carrier protein] <=> 3-Oxohexadecanoyl-[acp] + CO2 + Acyl-carrier protein (R04968, EC 2.3.1.41). Catalysed by 3-oxoacyl-[acyl-carrier-protein] synthase I: fabB.
(3R)-3-Hydroxypalmitoyl-[acyl-carrier protein] <=> trans-Hexadec-2-enoyl-[acp]. (3R)-3-Hydroxypalmitoyl-[acyl-carrier protein] <=> trans-Hexadec-2-enoyl-[acp] + H2O (R04544, EC 4.2.1.59). Catalysed by 3-hydroxyacyl-[acyl-carrier protein] dehydratase / trans-2-decenoyl-[acyl-carrier protein] isomerase: fabA.
Acetyl-CoA <=> Malonyl-CoA. ATP + Acetyl-CoA + HCO3- <=> ADP + Orthophosphate + Malonyl-CoA (R00742, EC 6.4.1.2). Catalysed by acetyl-CoA carboxylase, biotin carboxylase subunit: accC (PN836_012190).
Acyl-[acyl-carrier protein] + Malonyl-[acyl-carrier protein] => 3-Oxoacyl-[acyl-carrier protein]. Acyl-[acyl-carrier protein] + Malonyl-[acyl-carrier protein] <=> 3-Oxoacyl-[acyl-carrier protein] + CO2 + Acyl-carrier protein (R02768, EC 2.3.1.41). Catalysed by 3-oxoacyl-[acyl-carrier-protein] synthase I: fabB.
(3R)-3-Hydroxyacyl-[acyl-carrier protein] <=> trans-2,3-Dehydroacyl-[acyl-carrier protein]. (3R)-3-Hydroxyacyl-[acyl-carrier protein] <=> trans-2,3-Dehydroacyl-[acyl-carrier protein] + H2O (R10208, EC 4.2.1.59). Catalysed by 3-hydroxyacyl-[acyl-carrier protein] dehydratase / trans-2-decenoyl-[acyl-carrier protein] isomerase: fabA.
Hexadecanoyl-[acp] + Malonyl-[acyl-carrier protein] => 3-Oxostearoyl-[acp]. Hexadecanoyl-[acp] + Malonyl-[acyl-carrier protein] <=> 3-Oxostearoyl-[acp] + Acyl-carrier protein + CO2 (R07762, EC 2.3.1.41). Catalysed by 3-oxoacyl-[acyl-carrier-protein] synthase I: fabB.
trans-Dec-2-enoyl-[acp] <=> cis-Dec-3-enoyl-[acp] (R07639, EC 5.3.3.14). Catalysed by 3-hydroxyacyl-[acyl-carrier protein] dehydratase / trans-2-decenoyl-[acyl-carrier protein] isomerase: fabA.
